Organism: Gopherus evgoodei. Proteins placed by automatic annotation (unreviewed entries).

Member: 3-hydroxyacyl-[acyl-carrier-protein] dehydratase (EC 4.2.1.59); 3-oxoacyl-[acyl-carrier-protein] reductase (EC 1.1.1.100); beta-ketoacyl-[acyl-carrier-protein] synthase I (EC 2.3.1.41); [acyl-carrier-protein] S-malonyltransferase (EC 2.3.1.39); enoyl-[acyl-carrier-protein] reductase (NADPH, Re-specific) (EC 1.3.1.39); enoyl-[acyl-carrier-protein] reductase (EC 1.3.1.104); oleoyl-[acyl-carrier-protein] hydrolase (EC 3.1.2.14); [acyl-carrier-protein] S-acetyltransferase (EC 2.3.1.38). Genes: FASN (A0A8C4W235)
  a (3R)-hydroxyacyl-[ACP] = a (2E)-enoyl-[ACP] + H2O [RHEA:13097]
  (3R)-hydroxydecanoyl-[ACP] = (2E)-decenoyl-[ACP] + H2O [RHEA:41860]
  a (3R)-hydroxyacyl-[ACP] + NADP(+) = a 3-oxoacyl-[ACP] + NADPH + H(+) [RHEA:17397]
  a fatty acyl-[ACP] + malonyl-[ACP] + H(+) = a 3-oxoacyl-[ACP] + holo-[ACP] + CO2 [RHEA:22836]
  holo-[ACP] + malonyl-CoA = malonyl-[ACP] + CoA [RHEA:41792]
  hexanoyl-[ACP] + malonyl-[ACP] + H(+) = 3-oxooctanoyl-[ACP] + holo-[ACP] + CO2 [RHEA:41836]
  dodecanoyl-[ACP] + malonyl-[ACP] + H(+) = 3-oxotetradecanoyl-[ACP] + holo-[ACP] + CO2 [RHEA:41884]
  octanoyl-[ACP] + malonyl-[ACP] + H(+) = 3-oxodecanoyl-[ACP] + holo-[ACP] + CO2 [RHEA:41852]
  tetradecanoyl-[ACP] + malonyl-[ACP] + H(+) = 3-oxohexadecanoyl-[ACP] + holo-[ACP] + CO2 [RHEA:41900]
  decanoyl-[ACP] + malonyl-[ACP] + H(+) = 3-oxododecanoyl-[ACP] + holo-[ACP] + CO2 [RHEA:41868]
  butanoyl-[ACP] + malonyl-[ACP] + H(+) = 3-oxohexanoyl-[ACP] + holo-[ACP] + CO2 [RHEA:41820]
  a 2,3-saturated acyl-[ACP] + NADP(+) = a (2E)-enoyl-[ACP] + NADPH + H(+) [RHEA:22564]
  (3R)-hydroxyhexadecanoyl-[ACP] = (2E)-hexadecenoyl-[ACP] + H2O [RHEA:41908]
  (3R)-hydroxyoctanoyl-[ACP] = (2E)-octenoyl-[ACP] + H2O [RHEA:41844]
  (2E)-butenoyl-[ACP] + NADPH + H(+) = butanoyl-[ACP] + NADP(+) [RHEA:41812]
  3-oxooctanoyl-[ACP] + NADPH + H(+) = (3R)-hydroxyoctanoyl-[ACP] + NADP(+) [RHEA:41840]
  3-oxohexadecanoyl-[ACP] + NADPH + H(+) = (3R)-hydroxyhexadecanoyl-[ACP] + NADP(+) [RHEA:41904]
  (3R)-hydroxytetradecanoyl-[ACP] = (2E)-tetradecenoyl-[ACP] + H2O [RHEA:41892]
  (3R)-hydroxybutanoyl-[ACP] = (2E)-butenoyl-[ACP] + H2O [RHEA:41808]
  (3R)-hydroxyhexanoyl-[ACP] = (2E)-hexenoyl-[ACP] + H2O [RHEA:41828]
  3-oxodecanoyl-[ACP] + NADPH + H(+) = (3R)-hydroxydecanoyl-[ACP] + NADP(+) [RHEA:41856]
  3-oxohexanoyl-[ACP] + NADPH + H(+) = (3R)-hydroxyhexanoyl-[ACP] + NADP(+) [RHEA:41824]
  hexadecanoyl-[ACP] + malonyl-[ACP] + H(+) = 3-oxooctadecanoyl-[ACP] + holo-[ACP] + CO2 [RHEA:41916]
  (3R)-hydroxydodecanoyl-[ACP] = (2E)-dodecenoyl-[ACP] + H2O [RHEA:41876]
  3-oxobutanoyl-[ACP] + NADPH + H(+) = (3R)-hydroxybutanoyl-[ACP] + NADP(+) [RHEA:41804]
  (2E)-octenoyl-[ACP] + NADPH + H(+) = octanoyl-[ACP] + NADP(+) [RHEA:41848]
  (3R)-hydroxyoctadecanoyl-[ACP] = (2E)-octadecenoyl-[ACP] + H2O [RHEA:41924]
  (2E)-decenoyl-[ACP] + NADPH + H(+) = decanoyl-[ACP] + NADP(+) [RHEA:41864]
  (2E)-dodecenoyl-[ACP] + NADPH + H(+) = dodecanoyl-[ACP] + NADP(+) [RHEA:41880]
  3-oxooctadecanoyl-[ACP] + NADPH + H(+) = (3R)-hydroxyoctadecanoyl-[ACP] + NADP(+) [RHEA:41920]
  (2E)-octadecenoyl-[ACP] + NADPH + H(+) = octadecanoyl-[ACP] + NADP(+) [RHEA:41928]
  (2E)-hexenoyl-[ACP] + NADPH + H(+) = hexanoyl-[ACP] + NADP(+) [RHEA:41832]
  (2E)-hexadecenoyl-[ACP] + NADPH + H(+) = hexadecanoyl-[ACP] + NADP(+) [RHEA:41912]
  3-oxododecanoyl-[ACP] + NADPH + H(+) = (3R)-hydroxydodecanoyl-[ACP] + NADP(+) [RHEA:41872]
  tetradecanoyl-[ACP] + H2O = tetradecanoate + holo-[ACP] + H(+) [RHEA:30123]
  holo-[ACP] + acetyl-CoA = acetyl-[ACP] + CoA [RHEA:41788]
  hexadecanoyl-[ACP] + H2O = hexadecanoate + holo-[ACP] + H(+) [RHEA:41932]
  (2E)-tetradecenoyl-[ACP] + NADPH + H(+) = tetradecanoyl-[ACP] + NADP(+) [RHEA:41896]
  acetyl-[ACP] + malonyl-[ACP] + H(+) = 3-oxobutanoyl-[ACP] + holo-[ACP] + CO2 [RHEA:41800]
  3-oxotetradecanoyl-[ACP] + NADPH + H(+) = (3R)-hydroxytetradecanoyl-[ACP] + NADP(+) [RHEA:41888]
Member: very-long-chain 3-oxoacyl-CoA synthase (EC 2.3.1.199). Genes: ELOVL4 (A0A8C4W433), ELOVL1 (A0A8C4Y8G8)
  a very-long-chain acyl-CoA + malonyl-CoA + H(+) = a very-long-chain 3-oxoacyl-CoA + CO2 + CoA [RHEA:32727]
Member: very-long-chain 3-oxoacyl-CoA synthase (EC 2.3.1.199). Genes: ELOVL6 (A0A8C4W8M4)
  a very-long-chain acyl-CoA + malonyl-CoA + H(+) = a very-long-chain 3-oxoacyl-CoA + CO2 + CoA [RHEA:32727]
  hexadecanoyl-CoA + malonyl-CoA + H(+) = 3-oxooctadecanoyl-CoA + CO2 + CoA [RHEA:35315]
  (9Z,12Z,15Z)-octadecatrienoyl-CoA + malonyl-CoA + H(+) = (11Z,14Z,17Z)-3-oxoeicosatrienoyl-CoA + CO2 + CoA [RHEA:36523]
  (9Z)-octadecenoyl-CoA + malonyl-CoA + H(+) = 3-oxo-(11Z)-eicosenoyl-CoA + CO2 + CoA [RHEA:36511]
  (9Z,12Z)-octadecadienoyl-CoA + malonyl-CoA + H(+) = (11Z,14Z)-3-oxoicosa-11,14-dienoyl-CoA + CO2 + CoA [RHEA:36503]
  (9Z)-hexadecenoyl-CoA + malonyl-CoA + H(+) = 3-oxo-(11Z)-octadecenoyl-CoA + CO2 + CoA [RHEA:39675]
  tetradecanoyl-CoA + malonyl-CoA + H(+) = 3-oxohexadecanoyl-CoA + CO2 + CoA [RHEA:39167]
  dodecanoyl-CoA + malonyl-CoA + H(+) = 3-oxotetradecanoyl-CoA + CO2 + CoA [RHEA:60140]
Member: [acyl-carrier-protein] S-malonyltransferase (EC 2.3.1.39). Genes: MCAT (A0A8C4VI20), ENSGEVG00005019570.1 (A0A8C4YLW7), ENSGEVG00005019591.1 (A0A8C4YLY2)
  holo-[ACP] + malonyl-CoA = malonyl-[ACP] + CoA [RHEA:41792]
Member: very-long-chain (3R)-3-hydroxyacyl-CoA dehydratase (EC 4.2.1.134). Genes: HACD3 (A0A8C4VWG0), HACD2 (A0A8C4VY11), HACD1 (A0A8C4WFL5), HACD4 (A0A8C4YTL6)
  a very-long-chain (3R)-3-hydroxyacyl-CoA = a very-long-chain (2E)-enoyl-CoA + H2O [RHEA:45812]
  (3R)-hydroxyhexadecanoyl-CoA = (2E)-hexadecenoyl-CoA + H2O [RHEA:39159]

Pathway: fatty acid biosynthesis (lipid metabolism) in Gopherus evgoodei.
